# Taurine and hypotaurine metabolism - Parus major (Great Tit)
KEGG pathway pmaj00430
Organism: Parus major (Great Tit) (Eukaryotes > Animals > Birds > Passeriformes)
The steps and any description are KEGG's general ones. This genome's genes are matched to them by orthology.
Class: Metabolism > Metabolism of other amino acids

## Reactions
- L-Cysteine => 3-Sulfino-L-alanine. L-Cysteine + Oxygen <=> 3-Sulfino-L-alanine (R00893, EC 1.13.11.20). Catalysed by cysteine dioxygenase: CDO1 (107216222).
- L-Cysteate => Taurine. L-Cysteate <=> Taurine + CO2 (R01682, EC 4.1.1.15, 4.1.1.29). Catalysed by glutamate decarboxylase: GAD2 (107200686), GAD1 (107207604); sulfinoalanine decarboxylase / aspartate 1-decarboxylase: GADL1 (107214467), CSAD (107215681).
- Taurine => 5-L-Glutamyl-taurine. (5-L-Glutamyl)-peptide + Taurine <=> Peptide + 5-L-Glutamyl-taurine (R01687, EC 2.3.2.2). Catalysed by gamma-glutamyltranspeptidase / glutathione hydrolase: GGT7 (107213385); gamma-glutamyltranspeptidase / glutathione hydrolase / leukotriene-C4 hydrolase: GGT1 (107211682), GGT5 (107211684).
- Taurine => Taurocholate. Choloyl-CoA + Taurine <=> CoA + Taurocholate (R03720, EC 2.3.1.65). Catalysed by bile acid-CoA:amino acid N-acyltransferase: 107206148.
- 3-Sulfino-L-alanine => Hypotaurine. 3-Sulfino-L-alanine <=> Hypotaurine + CO2 (R02466, EC 4.1.1.15, 4.1.1.29). Catalysed by glutamate decarboxylase: GAD2, GAD1; sulfinoalanine decarboxylase / aspartate 1-decarboxylase: GADL1, CSAD.
- Hypotaurine => Taurine. Hypotaurine + NADPH + H+ + Oxygen <=> Taurine + NADP+ + H2O (R12959, EC 1.8.1.-). Catalysed by dimethylaniline monooxygenase (N-oxide forming) / hypotaurine monooxygenase: 107208031, 107208033, 107208373, FMO1 (107208375).
- Cysteamine => Hypotaurine. Cysteamine + Oxygen <=> Hypotaurine (R02467, EC 1.13.11.19). Catalysed by cysteamine dioxygenase: ADO (107207126).
